A KEGG organism pathway
Organism: Ciona intestinalis (yellow sea squirt) (Eukaryotes > Animals > other Chordates > Tunicates)
Derived from the reference map by orthology, which does not show that the pathway is active here.

Reaction sequence 1
1. GTP => Formamidopyrimidine nucleoside triphosphate. GTP + H2O <=> Formamidopyrimidine nucleoside triphosphate (R00428, EC 3.5.4.16). Catalysed by GTP cyclohydrolase IA: 100175498.
2. Formamidopyrimidine nucleoside triphosphate => 2,5-Diaminopyrimidine nucleoside triphosphate. Formamidopyrimidine nucleoside triphosphate + H2O <=> 2,5-Diaminopyrimidine nucleoside triphosphate + Formate (R05046, EC 3.5.4.16). Catalysed by GTP cyclohydrolase IA: 100175498.
3. 2,5-Diaminopyrimidine nucleoside triphosphate <=> 2,5-Diamino-6-(5'-triphosphoryl-3',4'-trihydroxy-2'-oxopentyl)-amino-4-oxopyrimidine (R05048, EC 3.5.4.16). Catalysed by GTP cyclohydrolase IA: 100175498.
4. 2,5-Diamino-6-(5'-triphosphoryl-3',4'-trihydroxy-2'-oxopentyl)-amino-4-oxopyrimidine => 7,8-Dihydroneopterin 3'-triphosphate. 7,8-Dihydroneopterin 3'-triphosphate + H2O <=> 2,5-Diamino-6-(5'-triphosphoryl-3',4'-trihydroxy-2'-oxopentyl)-amino-4-oxopyrimidine (R04639, EC 3.5.4.16). Catalysed by GTP cyclohydrolase IA: 100175498.
5. 7,8-Dihydroneopterin 3'-triphosphate => 6-Pyruvoyltetrahydropterin. 7,8-Dihydroneopterin 3'-triphosphate <=> 6-Pyruvoyltetrahydropterin + Triphosphate (R04286, EC 4.2.3.12). Catalysed by 6-pyruvoyltetrahydropterin/6-carboxytetrahydropterin synthase: 100183853.
6. 6-Pyruvoyltetrahydropterin => Tetrahydrobiopterin. Tetrahydrobiopterin + 2 NADP+ <=> 6-Pyruvoyltetrahydropterin + 2 NADPH + 2 H+ (R08208, EC 1.1.1.153). Catalysed by sepiapterin reductase: 100180453.

Reaction sequence 2
1. GTP => (8S)-3',8-Cyclo-7,8-dihydroguanosine 5'-triphosphate. GTP + S-Adenosyl-L-methionine + Reduced acceptor <=> (8S)-3',8-Cyclo-7,8-dihydroguanosine 5'-triphosphate + 5'-Deoxyadenosine + L-Methionine + Acceptor (R09394, EC 4.1.99.22). Catalysed by GTP 3',8-cyclase / cyclic pyranopterin monophosphate synthase: 100183279.
2. (8S)-3',8-Cyclo-7,8-dihydroguanosine 5'-triphosphate => Precursor Z. (8S)-3',8-Cyclo-7,8-dihydroguanosine 5'-triphosphate + H2O <=> Precursor Z + Diphosphate (R11372, EC 4.6.1.17). Catalysed by GTP 3',8-cyclase / cyclic pyranopterin monophosphate synthase: 100183279.
3. Precursor Z => Molybdopterin. Precursor Z + 2 Thiocarboxy-[sulfur-carrier protein] <=> Molybdopterin + 2 Sulfur-carrier protein (R09395, EC 2.8.1.12). Catalysed by molybdopterin synthase catalytic subunit: 100183606.
4. Molybdopterin => Adenylated molybdopterin. ATP + Molybdopterin <=> Diphosphate + Adenylated molybdopterin (R09726, EC 2.7.7.75). Catalysed by gephyrin: 100175734, 100176639, 100180861.
5. Adenylated molybdopterin => Molybdoenzyme molybdenum cofactor. Adenylated molybdopterin + Molybdate <=> Molybdoenzyme molybdenum cofactor + AMP + H2O (R09735, EC 2.10.1.1). Catalysed by gephyrin: 100175734, 100176639, 100180861.

Reaction sequence 3 (genes listed for only part of it)
1. GTP => Formamidopyrimidine nucleoside triphosphate. Reaction R00428 (100175498), as in step 1 of reaction sequence 1.
2. Formamidopyrimidine nucleoside triphosphate => 2,5-Diaminopyrimidine nucleoside triphosphate. Reaction R05046 (100175498), as in step 2 of reaction sequence 1.
3. 2,5-Diaminopyrimidine nucleoside triphosphate => 2,5-Diamino-6-(5'-triphosphoryl-3',4'-trihydroxy-2'-oxopentyl)-amino-4-oxopyrimidine. Reaction R05048 (100175498), as in step 3 of reaction sequence 1.
4. 2,5-Diamino-6-(5'-triphosphoryl-3',4'-trihydroxy-2'-oxopentyl)-amino-4-oxopyrimidine => 7,8-Dihydroneopterin 3'-triphosphate. Reaction R04639 (100175498), as in step 4 of reaction sequence 1.
5. 7,8-Dihydroneopterin 3'-triphosphate => Dihydroneopterin phosphate. Reaction R04638. No gene is listed for this step.
6. Dihydroneopterin phosphate => 7,8-Dihydroneopterin. Reaction R04621. No gene is listed for this step.
- Alternative to steps 5-6: 7,8-Dihydroneopterin 3'-triphosphate => 7,8-Dihydroneopterin. 7,8-Dihydroneopterin 3'-triphosphate + 3 H2O <=> 7,8-Dihydroneopterin + 3 Orthophosphate (R04620, EC 3.1.3.1). Catalysed by alkaline phosphatase: 100176308, 100176917, 100178630, 113474541, ciap (445594).
7. 7,8-Dihydroneopterin => 6-(Hydroxymethyl)-7,8-dihydropterin. Reaction R03504. No gene is listed for this step.
8. 6-(Hydroxymethyl)-7,8-dihydropterin => 6-Hydroxymethyl-7,8-dihydropterin diphosphate. Reaction R03503. No gene is listed for this step.
9. From the product of step 7: 6-(Hydroxymethyl)-7,8-dihydropterin => Dihydropteroate. Reaction R03066. No gene is listed for this step.
10. From the product of step 8: 6-Hydroxymethyl-7,8-dihydropterin diphosphate => Dihydropteroate. Reaction R03067. No gene is listed for this step.
11. Dihydropteroate => Dihydrofolate. ATP + Dihydropteroate + L-Glutamate <=> ADP + Orthophosphate + Dihydrofolate (R02237, EC 6.3.2.17). Catalysed by folylpolyglutamate synthase: 100179611, 113474896.
12. Dihydrofolate <=> Tetrahydrofolate. Tetrahydrofolate + NAD+ <=> Dihydrofolate + NADH + H+ (R00936, EC 1.5.1.3). Catalysed by dihydrofolate reductase: 100182410, 100187224. Alternatively: Tetrahydrofolate + NADP+ <=> Dihydrofolate + NADPH + H+ (R00939, EC 1.5.1.3). Catalysed by dihydrofolate reductase: 100182410, 100187224.

Further reactions
- 7,8-Dihydroneopterin 3'-triphosphate => 6-Carboxy-5,6,7,8-tetrahydropterin. 7,8-Dihydroneopterin 3'-triphosphate + H2O <=> 6-Carboxy-5,6,7,8-tetrahydropterin + Acetaldehyde + Triphosphate (R09959, EC 4.1.2.50). Catalysed by 6-pyruvoyltetrahydropterin/6-carboxytetrahydropterin synthase: 100183853.
- Dihydrofolate <=> Folate. Dihydrofolate + NAD+ <=> Folate + NADH + H+ (R02235, EC 1.5.1.3). Catalysed by dihydrofolate reductase: 100182410, 100187224.
- Folate => Tetrahydrofolate. Tetrahydrofolate + 2 NAD+ <=> Folate + 2 NADH + 2 H+ (R00937, EC 1.5.1.3). Catalysed by dihydrofolate reductase: 100182410, 100187224.
- Tetrahydrofolate <=> THF-L-glutamate. ATP + Tetrahydrofolate + L-Glutamate <=> ADP + Orthophosphate + THF-L-glutamate (R00942, EC 6.3.2.17). Catalysed by folylpolyglutamate synthase: 100179611, 113474896.
- Folate => Tetrahydrofolate. Tetrahydrofolate + 2 NADP+ <=> Folate + 2 NADPH + 2 H+ (R00940, EC 1.5.1.3). Catalysed by dihydrofolate reductase: 100182410, 100187224.
- Dihydrofolate <=> Folate. Dihydrofolate + NADP+ <=> Folate + NADPH + H+ (R02236, EC 1.5.1.3). Catalysed by dihydrofolate reductase: 100182410, 100187224.
- 6-Pyruvoyltetrahydropterin => 6-Lactoyl-5,6,7,8-tetrahydropterin. 6-Lactoyl-5,6,7,8-tetrahydropterin + NADP+ <=> 6-Pyruvoyltetrahydropterin + NADPH + H+ (R04285, EC 1.1.1.184, 1.1.1.21). Catalysed by aldehyde reductase: 100176226, 100176557, 100187155; carbonyl reductase 1: 100182286.
- 6-Lactoyl-5,6,7,8-tetrahydropterin => Tetrahydrobiopterin. Tetrahydrobiopterin + NADP+ <=> 6-Lactoyl-5,6,7,8-tetrahydropterin + NADPH + H+ (R01813, EC 1.1.1.153). Catalysed by sepiapterin reductase: 100180453.
- Tetrahydrobiopterin => 4a-Hydroxytetrahydrobiopterin. L-Phenylalanine + Tetrahydrobiopterin + Oxygen <=> L-Tyrosine + 4a-Hydroxytetrahydrobiopterin (R07211, EC 1.14.16.1). Catalysed by phenylalanine-4-hydroxylase: 100181935.
- 4a-Hydroxytetrahydrobiopterin => Dihydrobiopterin. 4a-Hydroxytetrahydrobiopterin <=> Dihydrobiopterin + H2O (R04734, EC 4.2.1.96). Catalysed by 4a-hydroxytetrahydrobiopterin dehydratase: 100175992.
- Dihydrobiopterin <=> Tetrahydrobiopterin. Dihydrobiopterin + NADH + H+ <=> Tetrahydrobiopterin + NAD+ (R01793, EC 1.5.1.34). Catalysed by dihydropteridine reductase: 100175137.
- Tetrahydrobiopterin => 4a-Hydroxytetrahydrobiopterin. L-Tyrosine + Tetrahydrobiopterin + Oxygen <=> 3,4-Dihydroxy-L-phenylalanine + 4a-Hydroxytetrahydrobiopterin (R07212, EC 1.14.16.2). Catalysed by tyrosine 3-monooxygenase: th (493867).
- Tetrahydrobiopterin => 4a-Hydroxytetrahydrobiopterin. L-Tryptophan + Tetrahydrobiopterin + Oxygen <=> 5-Hydroxy-L-tryptophan + 4a-Hydroxytetrahydrobiopterin (R07213, EC 1.14.16.4). Catalysed by tryptophan 5-monooxygenase: 100049066.
- Dihydrobiopterin <=> Tetrahydrobiopterin. Dihydrobiopterin + NADPH + H+ <=> Tetrahydrobiopterin + NADP+ (R01794, EC 1.5.1.34). Catalysed by dihydropteridine reductase: 100175137.
- 7,8-Dihydrobiopterin => Tetrahydrobiopterin. Tetrahydrobiopterin + NADP+ <=> 7,8-Dihydrobiopterin + NADPH + H+ (R11765, EC 1.5.1.3). Catalysed by dihydrofolate reductase: 100182410, 100187224.
- Sepiapterin => 7,8-Dihydrobiopterin. 7,8-Dihydrobiopterin + NADP+ <=> Sepiapterin + NADPH + H+ (R02975, EC 1.1.1.153, 1.1.1.184). Catalysed by sepiapterin reductase: 100180453; carbonyl reductase 1: 100182286.
- 6-Pyruvoyltetrahydropterin => 6-(1'-Hydroxy-2'-oxopropyl)-tetrahydropterin. 6-(1'-Hydroxy-2'-oxopropyl)-tetrahydropterin + NADP+ <=> 6-Pyruvoyltetrahydropterin + NADPH + H+ (R11763, EC 1.1.1.153). Catalysed by sepiapterin reductase: 100180453.
- 6-(1'-Hydroxy-2'-oxopropyl)-tetrahydropterin => Tetrahydrobiopterin. Tetrahydrobiopterin + NADP+ <=> 6-(1'-Hydroxy-2'-oxopropyl)-tetrahydropterin + NADPH + H+ (R11764, EC 1.1.1.21). Catalysed by aldehyde reductase: 100176226, 100176557, 100187155.
- Molybdoenzyme molybdenum cofactor => Thio-molybdenum cofactor. Molybdoenzyme molybdenum cofactor + L-Cysteine + Reduced acceptor + H+ <=> Thio-molybdenum cofactor + L-Alanine + H2O + Acceptor (R11583, EC 2.8.1.9). Catalysed by molybdenum cofactor sulfurtransferase: 100181096, 100182548.
- THF-polyglutamate <=> THF-polyglutamate. ATP + THF-polyglutamate(n) + L-Glutamate <=> ADP + Orthophosphate + THF-polyglutamate(n+1) (R04241, EC 6.3.2.17). Catalysed by folylpolyglutamate synthase: 100179611, 113474896.

This pathway is Folate biosynthesis - Ciona intestinalis (yellow sea squirt).
KEGG pathway cin00790
Class: Metabolism > Metabolism of cofactors and vitamins

Modules complete in this genome
- Tetrahydrobiopterin biosynthesis, GTP => BH4 (M00842)
- Molybdenum cofactor biosynthesis, GTP => molybdenum cofactor (M00880)
